CAMK4: predicted functional interactions
Reactome functional interaction network. Organism: Homo sapiens.

CAMK4 has a predicted functional interaction (classifier score) with RIPK2 (0.88).